# Glycerophospholipid metabolism - Erwinia pyri
KEGG pathway epi00564
Organism: Erwinia pyri (Prokaryotes > Bacteria > Enterobacteria > Erwinia)
Projected from a reference pathway through KEGG orthologs, so not all of it need apply to this organism.
Class: Metabolism > Lipid metabolism

## Phosphatidylethanolamine (PE) biosynthesis, PA => PS => PE (module M00093, complete in this genome)
1. Phosphatidate => CDP-diacylglycerol. CTP + Phosphatidate <=> Diphosphate + CDP-diacylglycerol (R01799, EC 2.7.7.41). Catalysed by phosphatidate cytidylyltransferase: cdsA (Q3V30_17265).
2. CDP-diacylglycerol => Phosphatidylserine. CDP-diacylglycerol + L-Serine <=> CMP + Phosphatidylserine (R01800, EC 2.7.8.8). Catalysed by CDP-diacylglycerol---serine O-phosphatidyltransferase: pssA (Q3V30_05205).
3. Phosphatidylserine => Phosphatidylethanolamine. Phosphatidylserine <=> Phosphatidylethanolamine + CO2 (R02055, EC 4.1.1.65). Catalysed by phosphatidylserine decarboxylase: asd (Q3V30_18900).

## Further reactions
  1,2-Diacyl-sn-glycerol => Phosphatidate. ATP + 1,2-Diacyl-sn-glycerol <=> ADP + Phosphatidate (R02240, EC 2.7.1.107). Catalysed by diacylglycerol kinase (ATP): Q3V30_19600.
  Phosphatidylcholine => 1-Acyl-sn-glycero-3-phosphocholine. Phosphatidylcholine + H2O <=> 1-Acyl-sn-glycero-3-phosphocholine + Fatty acid (R01315, EC 3.1.1.4). Catalysed by phospholipase A1/A2: pldA (Q3V30_20185).
  Phosphatidylcholine => 2-Acyl-sn-glycero-3-phosphocholine. Phosphatidylcholine + H2O <=> 2-Acyl-sn-glycero-3-phosphocholine + Fatty acid (R01316, EC 3.1.1.32). Catalysed by phospholipase A1/A2: pldA.
  sn-Glycero-3-phosphocholine => sn-Glycerol 3-phosphate + Choline. sn-Glycero-3-phosphocholine + H2O <=> Choline + sn-Glycerol 3-phosphate (R01030, EC 3.1.4.46). Catalysed by glycerophosphoryl diester phosphodiesterase: ugpQ (Q3V30_01560), glpQ (Q3V30_20155).
  sn-Glycerol 3-phosphate <=> Glycerone phosphate. sn-Glycerol 3-phosphate + NAD+ <=> Glycerone phosphate + NADH + H+ (R00842, EC 1.1.1.94). Catalysed by glycerol-3-phosphate dehydrogenase (NAD(P)+): gpsA (Q3V30_20845).
  1-Acyl-sn-glycerol 3-phosphate => Phosphatidate. Phosphatidate + CoA <=> 1-Acyl-sn-glycerol 3-phosphate + Acyl-CoA (R02241, EC 2.3.1.51). Catalysed by 1-acyl-sn-glycerol-3-phosphate acyltransferase: Q3V30_03420.
  sn-Glycerol 3-phosphate <=> Glycerone phosphate. sn-Glycerol 3-phosphate + NADP+ <=> Glycerone phosphate + NADPH + H+ (R00844, EC 1.1.1.94). Catalysed by glycerol-3-phosphate dehydrogenase (NAD(P)+): gpsA.
  sn-Glycerol 3-phosphate <=> Glycerone phosphate. sn-Glycerol 3-phosphate + FAD <=> Glycerone phosphate + FADH2 (R00848, EC 1.1.5.3). Catalysed by glycerol-3-phosphate dehydrogenase: glpD (Q3V30_01640), Q3V30_03185.
  sn-Glycerol 3-phosphate => 1-Acyl-sn-glycerol 3-phosphate. sn-Glycerol 3-phosphate + Acyl-CoA <=> 1-Acyl-sn-glycerol 3-phosphate + CoA (R00851, EC 2.3.1.15). Catalysed by glycerol-3-phosphate O-acyltransferase: plsB (Q3V30_19605).
  sn-Glycerol 3-phosphate => 1-Acyl-sn-glycerol 3-phosphate. Acyl phosphate + sn-Glycerol 3-phosphate <=> 1-Acyl-sn-glycerol 3-phosphate + Orthophosphate (R12241, EC 2.3.1.275). Catalysed by acyl phosphate:glycerol-3-phosphate acyltransferase: plsY (Q3V30_03230).
  Phosphatidylserine => 2-Acyl-sn-glycero-3-phosphoserine. Phosphatidylserine + H2O <=> 2-Acyl-sn-glycero-3-phosphoserine + Fatty acid (R04034, EC 3.1.1.32). Catalysed by phospholipase A1/A2: pldA.
  Phosphatidylethanolamine => 1-Acyl-sn-glycero-3-phosphoethanolamine. Phosphatidylethanolamine + H2O <=> 1-Acyl-sn-glycero-3-phosphoethanolamine + Fatty acid (R02053, EC 3.1.1.4). Catalysed by phospholipase A1/A2: pldA.
  sn-Glycero-3-phosphoethanolamine => Ethanolamine + sn-Glycerol 3-phosphate. sn-Glycero-3-phosphoethanolamine + H2O <=> Ethanolamine + sn-Glycerol 3-phosphate (R01470, EC 3.1.4.46). Catalysed by glycerophosphoryl diester phosphodiesterase: ugpQ, glpQ.
  Phosphatidylethanolamine => 2-Acyl-sn-glycero-3-phosphoethanolamine. Phosphatidylethanolamine + H2O <=> 2-Acyl-sn-glycero-3-phosphoethanolamine + Fatty acid (R02054, EC 3.1.1.32). Catalysed by phospholipase A1/A2: pldA.
  2-Acyl-sn-glycero-3-phosphoethanolamine => Phosphatidylethanolamine. Acyl-[acyl-carrier protein] + 2-Acyl-sn-glycero-3-phosphoethanolamine <=> Acyl-carrier protein + Phosphatidylethanolamine (R04864, EC 2.3.1.40). Catalysed by acyl-[acyl-carrier-protein]-phospholipid O-acyltransferase / long-chain-fatty-acid--[acyl-carrier-protein] ligase: aas (Q3V30_04395).
  CDP-diacylglycerol => Phosphatidate. CDP-diacylglycerol + H2O <=> CMP + Phosphatidate (R01797, EC 3.6.1.26). Catalysed by CDP-diacylglycerol pyrophosphatase: Q3V30_20685.
  CDP-diacylglycerol => Phosphatidylglycerophosphate. CDP-diacylglycerol + sn-Glycerol 3-phosphate <=> CMP + Phosphatidylglycerophosphate (R01801, EC 2.7.8.5). Catalysed by CDP-diacylglycerol---glycerol-3-phosphate 3-phosphatidyltransferase: pgsA (Q3V30_13630).
  Phosphatidylglycerophosphate => Phosphatidylglycerol. Phosphatidylglycerophosphate + H2O <=> Phosphatidylglycerol + Orthophosphate (R02029, EC 3.1.3.27). Catalysed by phosphatidylglycerophosphatase A: pgpA (Q3V30_16370); phosphatidylglycerophosphatase B: pgpB (Q3V30_11015); phosphatidylglycerophosphatase C: yfhb (Q3V30_05505).

## Other genes on the map
  pldB (Q3V30_20165): (GenBank) lysophospholipase L2 [K01048; EC 3.1.1.5]

## Modules complete in this genome
  Phosphatidylethanolamine (PE) biosynthesis, PA => PS => PE (M00093)
